# Ribosome biogenesis in eukaryotes - Apis florea (little honeybee)
KEGG pathway aflr03008
Organism: Apis florea (little honeybee) (Eukaryotes > Animals > Insects > Hymenoptera)
Derived from the reference map by orthology, which does not show that the pathway is active here.
Class: Genetic Information Processing > Translation

Ribosomes are the cellular factories responsible for making proteins. In eukaryotes, ribosome biogenesis involves the production and correct assembly of four rRNAs and about 80 ribosomal proteins. It requires hundreds of factors not present in the mature particle. In the absence of these proteins, ribosome biogenesis is stalled and cell growth is terminated even under optimal growth conditions. The primary pre-rRNA transcript is assembled into the 90S pre-ribosome, which contains both 40S and 60S assembly factors. Within this complex, the pre-rRNA is cleaved. pre-60S ribosomes are subjected to several sequential processing steps in the nucleoplasm involving numerous assembly intermediates before it is exported to the cytoplasm and matured into the 60S ribosomal subunit. The pre-40S ribosome is matured to the small ribosomal subunit in the cytoplasm by cleavage.

Genes:
* Pop1 (100872151): ribonucleases P/MRP protein subunit POP1 [K01164; EC 3.1.26.5]
* 116415376: large subunit 28S/25S ribosomal RNA [K01982]
* CkIIalpha (100872332): casein kinase II subunit alpha isoform X1 [K03097; EC 2.7.11.1]
* CkIIbeta (100871795): casein kinase II subunit beta isoform X2 [K03115]
* eIF6 (100863493): translation initiation factor 6 [K03264]
* Pop5 (100872782): ribonuclease P/MRP protein subunit POP5 [K03537; EC 3.1.26.5]
* Pop4 (100869856): LOW QUALITY PROTEIN: ribonuclease P protein subunit p29 [K03538; EC 3.1.26.5]
* Rpp30 (100870930): LOW QUALITY PROTEIN: ribonuclease P protein subunit p30 [K03539; EC 3.1.26.5]
* drosha (100863432): ribonuclease 3 [K03685; EC 3.1.26.3]
* Non1 (100863188): nucleolar GTP-binding protein [K06943]
* RIOK1 (100866945): LOW QUALITY PROTEIN: serine/threonine-protein kinase RIO1-like [K07178; EC 2.7.11.1]
* RIOK2 (100872522): serine/threonine-protein kinase rio2 [K07179; EC 2.7.11.1]
* Nmd3 (100863056): 60S ribosomal export protein NMD3 [K07562]
* Ran (100869865): LOW QUALITY PROTEIN: GTP-binding nuclear protein Ran [K07936]
* Rtc1 (100864640): RNA 3'-terminal phosphate cyclase-like protein [K11108]
* Gar1 (100868020): H/ACA ribonucleoprotein complex subunit 1 [K11128]
* NHP2 (100867976): H/ACA ribonucleoprotein complex subunit 2 [K11129]
* Nop10 (100870667): H/ACA ribonucleoprotein complex subunit 3 [K11130]
* Nop60B (100865057): H/ACA ribonucleoprotein complex subunit 4 [K11131; EC 5.4.99.-]
* 100867854: RNA-binding protein NOB1 [K11883]
* pcm (100872253): 5'-3' exoribonuclease 1 [K12618; EC 3.1.13.-]
* Rat1 (100866745): 5'-3' exoribonuclease 2 homolog [K12619; EC 3.1.13.-]
* hoip (105736751): U4/U6 small nuclear ribonucleoprotein SNU13 [K12845]
* 100864285: probable oligoribonuclease [K13288; EC 3.1.-.-]
* 100867669: LOW QUALITY PROTEIN: probable oligoribonuclease [K13288; EC 3.1.-.-]
* 100864078: LOW QUALITY PROTEIN: nuclear RNA export factor 1-like [K14284]
* 100864616: LOW QUALITY PROTEIN: nuclear RNA export factor 1 [K14284]
* 105737428: nuclear RNA export factor 2-like [K14284]
* Nxt1 (100864997): NTF2-related export protein isoform X2 [K14285]
* emb (100865600): exportin-1 [K14290]
* l(1)G0020 (100866267): N-acetyltransferase 10 [K14521; EC 2.3.1.-]
* Rpp25 (100871397): LOW QUALITY PROTEIN: uncharacterized protein LOC100871397 [K14525; EC 3.1.26.5]
* Rpp20 (105737452): ribonuclease P protein subunit p20 isoform X1 [K14527; EC 3.1.26.5]
* 100867733: LOW QUALITY PROTEIN: ribonuclease P protein subunit p40 [K14530; EC 3.1.26.5]
* 100870340: ribosome assembly protein 1 [K14536; EC 3.6.5.-]
* Ns2 (100866015): nuclear GTP-binding protein [K14537]
* Ns1 (100869577): nuclear GTP-binding protein [K14538]
* Ns3 (100872880): large subunit GTPase 1 [K14539; EC 3.6.1.-]
* Mat89Ba (116414946): U3 small nucleolar RNA-associated protein 22 [K14544]
* 105736625: ribosomal RNA-processing protein 7 [K14545]
* 100867928: U3 small nucleolar RNA-associated protein 5 [K14546]
* l(3)72Dn (100865247): U3 small nucleolar RNA-associated protein 4 [K14548]
* 100864705: U3 small nucleolar RNA-associated protein 15 [K14549]
* l(2)k09022 (100871668): U3 small nucleolar RNA-associated protein 10 [K14550]
* l(2)05287 (100870249): NET1-associated nuclear protein 1 (U3 small nucleolar RNA-associated protein 17) [K14552]
* wcd (100866616): U3 small nucleolar RNA-associated protein 18 [K14553]
* LOC100866075 (100866075): U3 small nucleolar RNA-associated protein 21 [K14554]
* 100864499: U3 small nucleolar RNA-associated protein 13 [K14555]
* 100870160: U3 small nucleolar RNA-associated protein 12 [K14556]
* 100864615: U3 small nucleolar RNA-associated protein 6 [K14557]
* 100871027: periodic tryptophan protein 2 [K14558]
* 100866788: U3 small nucleolar RNA-associated protein MPP10 [K14559]
* 100868496: U3 small nucleolar ribonucleoprotein protein IMP3 [K14560]
* 100863729: U3 small nucleolar ribonucleoprotein protein IMP4 [K14561]
* Fib (100863604): rRNA 2'-O-methyltransferase fibrillarin [K14563; EC 2.1.1.-]
* Nop56 (100864996): nucleolar protein 56 [K14564]
* nop5 (100868730): nucleolar protein 58 [K14565]
* Bka (100867183): U3 small nucleolar RNA-associated protein 24 [K14566]
* 100864709: U3 small nucleolar RNA-associated protein 14 [K14567]
* 100871213: ribosomal RNA small subunit methyltransferase NEP1 [K14568; EC 2.1.1.260]
* 100869666: ribosome biogenesis protein BMS1 [K14569]
* smid (100870166): ribosome biogenesis ATPase [K14571]
* 100864473: midasin [K14572]
* 100869348: nucleolar protein 4 [K14573]
* Sbds (100870871): ribosome maturation protein SDO1 [K14574]
* LOC100865454 (100865454): ATPase family protein 2 homolog isoform X1 [K14575]
* Ak6 (100871031): adenylate kinase isoenzyme 6 isoform X1 [K18532; EC 2.7.4.3]
